Target: Tet1
Organism: Rattus norvegicus (translated from human by orthology)
Evidence: text mining, prediction, high-throughput screens or automatic expansion of pathway diagrams; not curated as such by hand
Identifier: F1LUQ3

Text-mined or predicted regulation:
- E2f4 regulates transcription of Tet1 [HTRIdb, PAZAR, DoRothEA confidence D; PMID 17531812]
- Transcription factors without a cited paper, each regulates transcription of Tet1: A0A8I5ZMQ8, Ets1, Fos, Foxa1, Hnf4a, Mitf, Tfap2c [PAZAR, DoRothEA confidence D]; Irf2 [ReMap, DoRothEA confidence D]